CDP-diacylglycerol biosynthesis in Paramesorhizobium salinisoli

Class: Phospholipid metabolism. Proteins placed by automatic annotation (unreviewed entries).

Sub-pathway: CDP-diacylglycerol from sn-glycerol 3-phosphate
Step 3 of 3: phosphatidate cytidylyltransferase (EC 2.7.7.41). Genes: DUT91_08620 (A0A368K7I5)
  a 1,2-diacyl-sn-glycero-3-phosphate + CTP + H(+) = a CDP-1,2-diacyl-sn-glycerol + diphosphate [RHEA:16229]
